Organism: Erythrobacter neustonensis. Proteins placed by automatic annotation (unreviewed entries).

Member: 4-hydroxybenzoate polyprenyltransferase (EC 2.5.1.39). Genes: ubiA (A9D12_09950, A0A192D410)
  all-trans-octaprenyl diphosphate + 4-hydroxybenzoate = 4-hydroxy-3-(all-trans-octaprenyl)benzoate + diphosphate [RHEA:27782]
Member: 2-methoxy-6-polyprenyl-1,4-benzoquinol methylase (EC 2.1.1.201); demethylmenaquinone methyltransferase (EC 2.1.1.163). Genes: ubiE (A9D12_02430, A0A192D841)
  a 2-methoxy-6-(all-trans-polyprenyl)benzene-1,4-diol + S-adenosyl-L-methionine = a 5-methoxy-2-methyl-3-(all-trans-polyprenyl)benzene-1,4-diol + S-adenosyl-L-homocysteine + H(+) [RHEA:28286]
  a 2-demethylmenaquinol + S-adenosyl-L-methionine = a menaquinol + S-adenosyl-L-homocysteine + H(+) [RHEA:42640]
Member: 3-demethylubiquinol 3-O-methyltransferase (EC 2.1.1.64); 2-polyprenyl-6-hydroxyphenol methylase (EC 2.1.1.222). Genes: ubiG (A9D12_02990, A0A192D1S3)
  a 3-demethylubiquinol + S-adenosyl-L-methionine = a ubiquinol + S-adenosyl-L-homocysteine + H(+) [RHEA:44380]
  a 3-(all-trans-polyprenyl)benzene-1,2-diol + S-adenosyl-L-methionine = a 2-methoxy-6-(all-trans-polyprenyl)phenol + S-adenosyl-L-homocysteine + H(+) [RHEA:31411]
Member: 3-demethoxyubiquinol 3-hydroxylase (EC 1.14.99.60). Genes: coq7 (A9D12_04265, A0A192D2Y0)
  a 5-methoxy-2-methyl-3-(all-trans-polyprenyl)benzene-1,4-diol + AH2 + O2 = a 3-demethylubiquinol + A + H2O [RHEA:50908]
Other members. Genes: A9D12_00810 (A0A192D193), A9D12_02425 (A0A192D208)

Pathway: ubiquinone biosynthesis (cofactor biosynthesis) in Erythrobacter neustonensis.
